Tetrahydrofolate biosynthesis in Mesorhizobium alhagi CCNWXJ12-2

Class: Cofactor biosynthesis. Proteins placed by automatic annotation (unreviewed entries).

Sub-pathway: 7,8-dihydrofolate from 2-amino-4-hydroxy-6-hydroxymethyl-7,8-dihydropteridine diphosphate and 4-aminobenzoate
Step 1 of 2: dihydropteroate synthase (EC 2.5.1.15). Genes: MAXJ12_13691 (H0HRF3)
  (7,8-dihydropterin-6-yl)methyl diphosphate + 4-aminobenzoate = 7,8-dihydropteroate + diphosphate [RHEA:19949]
Step 2 of 2: tetrahydrofolate synthase (EC 6.3.2.17). Genes: MAXJ12_03698 (H0HKT2)
  (6S)-5,6,7,8-tetrahydrofolyl-(gamma-L-Glu)(n) + L-glutamate + ATP = (6S)-5,6,7,8-tetrahydrofolyl-(gamma-L-Glu)(n+1) + ADP + phosphate + H(+) [RHEA:10580]

Sub-pathway: 5,6,7,8-tetrahydrofolate from 7,8-dihydrofolate
Step 1 of 1: dihydrofolate reductase (EC 1.5.1.3). Genes: MAXJ12_17078 (H0HTC4)
  (6S)-5,6,7,8-tetrahydrofolate + NADP(+) = 7,8-dihydrofolate + NADPH + H(+) [RHEA:15009]

Not placed at a step:
Other members. Genes: MAXJ12_22031 (H0HW46)
